Nucleotide excision repair - Tropicibacter oceani
KEGG pathway try03420
Organism: Tropicibacter oceani (Prokaryotes > Bacteria > Alphaproteobacteria > Tropicibacter)
The steps and any description are KEGG's general ones. This genome's genes are matched to them by orthology.
Class: Genetic Information Processing > Replication and repair

[Genes]
  mfd (QF118_13530): transcription-repair coupling factor [K03723; EC 5.6.2.4]
  uvrA (QF118_13955): excinuclease ABC subunit UvrA [K03701]
  uvrB (QF118_18925): excinuclease ABC subunit UvrB [K03702]
  uvrC (QF118_00370): excinuclease ABC subunit UvrC [K03703]
  QF118_09665: UvrD-helicase domain-containing protein [K03657; EC 5.6.2.4]
  polA (QF118_02345): DNA polymerase I [K02335; EC 2.7.7.7]
  ligA (QF118_11910): NAD-dependent DNA ligase LigA [K01972; EC 6.5.1.2]
